Cellular respiration > tricarboxylic acid cycle
Tripterygium wilfordii, MapMan bin assignment (PLAZA 5.0)

Identifier: 2.3
Parent bin: Cellular respiration
Child terms with annotated genes: Cellular respiration > tricarboxylic acid cycle > citrate synthase (2); Cellular respiration > tricarboxylic acid cycle > aconitase (4); Cellular respiration > tricarboxylic acid cycle > isocitrate dehydrogenase heterodimer (4); Cellular respiration > tricarboxylic acid cycle > 2-oxoglutarate dehydrogenase complex (7); Cellular respiration > tricarboxylic acid cycle > succinyl-CoA ligase heterodimer (4); Cellular respiration > tricarboxylic acid cycle > succinate dehydrogenase complex (12); Cellular respiration > tricarboxylic acid cycle > fumarase (2); Cellular respiration > tricarboxylic acid cycle > mitochondrial NAD-dependent malate dehydrogenase (2); Cellular respiration > tricarboxylic acid cycle > mitochondrial NAD-dependent malic enzyme (3)

Cellular respiration > tricarboxylic acid cycle > citrate synthase (2):
- TWI09G1279
- TWI73G0973

Cellular respiration > tricarboxylic acid cycle > aconitase (4):
- TWI73G0623
- TWI75G0381
- TWI36G1143
- TWI53G0209

Cellular respiration > tricarboxylic acid cycle > isocitrate dehydrogenase heterodimer (4):
- TWI73G1028
- TWI53G1964
- TWI74G0832
- TWI53G1376

Cellular respiration > tricarboxylic acid cycle > 2-oxoglutarate dehydrogenase complex (7):
- TWI09G0619
- TWI18G0863
- TWI36G1416
- TWI38G0689
- TWI53G0927
- TWI63G0003
- TWI75G0448

Cellular respiration > tricarboxylic acid cycle > succinyl-CoA ligase heterodimer (4):
TWI12G1332, TWI15G0763, TWI18G0319, TWI81G0371

Cellular respiration > tricarboxylic acid cycle > succinate dehydrogenase complex (12):
- TWI09G0850
- TWI31G0222
- TWI39G0330
- TWI36G1713
- TWI36G1445
- TWI39G0893
- TWI36G1614
- TWI32G1183
- TWI34G0241
- TWI23G0901
- TWI56G0318
- TWI39G0104

Cellular respiration > tricarboxylic acid cycle > fumarase (2):
- TWI23G1200
- TWI59G0305

Cellular respiration > tricarboxylic acid cycle > mitochondrial NAD-dependent malate dehydrogenase (2):
TWI38G1905 TWI39G0631

Cellular respiration > tricarboxylic acid cycle > mitochondrial NAD-dependent malic enzyme (3):
- TWI59G0725
- TWI23G0661
- TWI23G1023
